Creatine biosynthesis in Opisthocomus hoazin

Class: Amine and polyamine biosynthesis. Proteins placed by automatic annotation (unreviewed entries).

Sub-pathway: creatine from L-arginine and glycine
Step 1 of 2: glycine amidinotransferase (EC 2.1.4.1). Genes: N306_15333 (A0A091WJY0)
  L-arginine + glycine = guanidinoacetate + L-ornithine [RHEA:13201]
